LPS lipid A biosynthesis in Kocuria varians

Class: Bacterial outer membrane biogenesis. Proteins placed by automatic annotation (unreviewed entries).

Member: UDP-N-acetylglucosamine diphosphorylase (EC 2.7.7.23); glucosamine-1-phosphate N-acetyltransferase (EC 2.3.1.157). Genes: glmU (KVA01_04470, A0A4Y4D1P8)
  N-acetyl-alpha-D-glucosamine 1-phosphate + UTP + H(+) = UDP-N-acetyl-alpha-D-glucosamine + diphosphate [RHEA:13509]
  alpha-D-glucosamine 1-phosphate + acetyl-CoA = N-acetyl-alpha-D-glucosamine 1-phosphate + CoA + H(+) [RHEA:13725]
Member: glucosamine-1-phosphate N-acetyltransferase (EC 2.3.1.157); UDP-N-acetylglucosamine diphosphorylase (EC 2.7.7.23). Genes: glmU (CIB50_0001377, A0A7D7Q865)
  alpha-D-glucosamine 1-phosphate + acetyl-CoA = N-acetyl-alpha-D-glucosamine 1-phosphate + CoA + H(+) [RHEA:13725]
  N-acetyl-alpha-D-glucosamine 1-phosphate + UTP + H(+) = UDP-N-acetyl-alpha-D-glucosamine + diphosphate [RHEA:13509]
